Organism: Utricularia gibba
Source: MapMan bin assignment (PLAZA 5.0)

Genes assigned to this bin (1):
- unitig_0.g2484

MapMan bin: Cellular respiration > oxidative phosphorylation > NADH dehydrogenase complex > non-core modules > component NDUFC1
Identifier: 2.4.1.4.6
Parent bin: Cellular respiration > oxidative phosphorylation > NADH dehydrogenase complex > non-core modules
